Organism: Ananas comosus
Source: MapMan bin assignment (PLAZA 5.0)

Genes assigned to this bin (1):
- Aco002219

MapMan bin: Protein biosynthesis > ribosome biogenesis > small ribosomal subunit (SSU) > SSU processome > pre-40S ribosomal subunit nuclear assembly > assembly factor (Rrp9/YAO1)
Identifier: 17.1.3.2.1.8
Parent bin: Protein biosynthesis > ribosome biogenesis > small ribosomal subunit (SSU) > SSU processome > pre-40S ribosomal subunit nuclear assembly
